Organism: Micromonas commoda
Source: MapMan bin assignment (PLAZA 5.0)

Acid decarboxylase (1):
MCO10G218

MapMan bin: Carbohydrate metabolism > nucleotide sugar biosynthesis > UDP-D-xylose biosynthesis
Identifier: 3.13.5
Parent bin: Carbohydrate metabolism > nucleotide sugar biosynthesis
Child terms with annotated genes: Carbohydrate metabolism > nucleotide sugar biosynthesis > UDP-D-xylose biosynthesis > UDP-D-glucuronic acid decarboxylase (1)
